One subsystem of EMBL GEMs Solemya elarraichensis gill symbiont, a genome-scale metabolic model of Solemya elarraichensis gill symbiont: 21 reactions and 15 genes.
The model file names no subsystems; reactions are grouped by the subsystem or pathway that their identifiers have in BiGG, VMH, KEGG or MetaCyc, so a group may be only a fragment of its pathway.

reaction | equation | compartment | EC | gene rule | PMID
3-deoxy -D-manno-octulosonic -acid 8-phosphate synthase | D-Arabinose 5-phosphate + H2O + Phosphoenolpyruvate => 3-Deoxy-D-manno-octulosonate 8-phosphate + Phosphate | cytosol | 2.5.1.55 | WP_078487436.1 | -
3-deoxy-manno-octulosonate-8-phosphatase | H2O + 3-Deoxy-D-manno-octulosonate 8-phosphate => 3-Deoxy-D-manno-2-octulosonate + Phosphate | cytosol | 3.1.3.45 | WP_078486587.1 | -
3-deoxy-manno-octulosonate cytidylyltransferase | CTP + 3-Deoxy-D-manno-2-octulosonate => CMP-3-deoxy-D-manno-octulosonate + Diphosphate | cytosol | 2.7.7.38 | WP_078487150.1 | -
3-deoxy-D-manno-octulosonic acid transferase | CMP-3-deoxy-D-manno-octulosonate + 2,3,2'3'-Tetrakis(beta-hydroxymyristoyl)-D-glucosaminyl-1,6-beta-D-glucosamine 1,4'-bisphosphate => CMP + H+ + KDO-lipid IV(A) | cytosol | 2.4.99.12 | WP_078485743.1 | -
3-deoxy-D-manno-octulosonic acid transferase | CMP-3-deoxy-D-manno-octulosonate + KDO-lipid IV(A) => CMP + H+ + KDO(2)-lipid IV(A) | cytosol | 2.4.99.13 | WP_078485743.1 | -
Endotoxin Synthesis (lauroyl transferase) | Dodecanoyl-ACP (n-C12:0ACP) + KDO(2)-lipid IV(A) => Acyl carrier protein + KDO(2)-lipid IV(A) with laurate | cytosol | 2.3.1.241 | WP_078485747.1 | -
UDP-N-acetylglucosamine acyltransferase | (R)-3-Hydroxytetradecanoyl-[acyl-carrier protein] + UDP-N-acetyl-D-glucosamine <=> Acyl carrier protein + UDP-3-O-(3-hydroxytetradecanoyl)-N-acetylglucosamine | cytosol | 2.3.1.129 | WP_078485607.1 or WP_078486235.1 or (WP_078486235.1 and WP_078487875.1) | -
UDP-3-O-acetylglucosamine deacetylase | H2O + UDP-3-O-(3-hydroxytetradecanoyl)-N-acetylglucosamine => Acetate + UDP-3-O-(3-hydroxytetradecanoyl)-D-glucosamine | cytosol | 3.5.1.108 | WP_078486082.1 | -
UDP-3-O-(3-hydroxymyristoyl)glucosamine acyltransferase | (R)-3-Hydroxytetradecanoyl-[acyl-carrier protein] + UDP-3-O-(3-hydroxytetradecanoyl)-D-glucosamine => Acyl carrier protein + H+ + UDP-2,3-bis(3-hydroxytetradecanoyl)glucosamine | cytosol | 2.3.1.191 | WP_078486233.1 | -
Lipid A disaccaride synthase | 2,3-Bis(3-hydroxytetradecanoyl)-beta-D-glucosaminyl 1-phosphate + UDP-2,3-bis(3-hydroxytetradecanoyl)glucosamine => H+ + Lipid A Disaccharide + UDP | cytosol | 2.4.1.182 | WP_078486236.1 | -
Tetraacyldisaccharide 4'kinase | ATP + Lipid A Disaccharide => ADP + H+ + 2,3,2'3'-Tetrakis(beta-hydroxymyristoyl)-D-glucosaminyl-1,6-beta-D-glucosamine 1,4'-bisphosphate | cytosol | 2.7.1.130 | - | -
UDP-sugar hydrolase | H2O + UDP-2,3-bis(3-hydroxytetradecanoyl)glucosamine => 2 H+ + 2,3-Bis(3-hydroxytetradecanoyl)-beta-D-glucosaminyl 1-phosphate + UMP | cytosol | 3.6.1.54 | WP_078487894.1 | -
Endotoxin Synthesis (myristoyl transferase) | KDO(2)-lipid IV(A) with laurate + Myristoyl-ACP (n-C14:0ACP) => Acyl carrier protein + KDO(2)-lipid (A) | cytosol | 2.3.1.243 | - | -
Lipid A transport via ABC system (periplasm) | ATP [cytosol] + H2O [cytosol] + KDO(2)-lipid (A) [cytosol] => ADP [cytosol] + H+ [cytosol] + Phosphate [cytosol] + KDO(2)-lipid (A) [periplasm] | several | - | WP_078485746.1 or WP_078486426.1 | -
Phosphoethanolamine transferase (c-C16:1) | KDO(2)-lipid (A) + Phosphatidylethanolamine (dihexadec-9enoyl, n-C16:1) => 1,2-Diacyl-sn-glycerol (dihexadec-9-enoyl, n-C16:1) + Phosphoethanolamine KDO(2)-lipid (A) | periplasm | - | WP_078486376.1 | -
Phosphoethanolamine lipid A transport via vector (periplasm to extracellular) | Phosphoethanolamine KDO(2)-lipid (A) [periplasm] => Phosphoethanolamine KDO(2)-lipid (A) [extracellular space] | several | - | - | -
Phosphoethanolamine transferase (c-C16:1) | KDO(2)-lipid (A) + Phosphatidylethanolamine (dioctadec-11-enoyl, n-C18:1) => 1,2-Diacyl-sn-glycerol (dioctadec-11-enoyl, n-C18:1) + Phosphoethanolamine KDO(2)-lipid (A) | periplasm | - | WP_078486376.1 | -
Endotoxin Synthesis (palmitoleoyl ACP) | Cis-hexadec-9-enoyl-[acyl-carrier protein] (n-C16:1) + KDO(2)-lipid IV(A) => Acyl carrier protein + KDO(2)-lipid IV(A) with palmitoleoyl | cytosol | - | WP_078485747.1 | -
Endotoxin Synthesis (myristoyl transferase) | KDO(2)-lipid IV(A) with palmitoleoyl + Myristoyl-ACP (n-C14:0ACP) => Acyl carrier protein + Cold adapted KDO(2)-lipid (A) | cytosol | - | - | -
Lipid (cold) A transport via ABC system (periplasm) | ATP [cytosol] + H2O [cytosol] + Cold adapted KDO(2)-lipid (A) [cytosol] => ADP [cytosol] + H+ [cytosol] + Phosphate [cytosol] + Cold adapted KDO(2)-lipid (A) [periplasm] | several | - | WP_078485746.1 | -
Cold lipid A transport via vector (periplasm to extracellular) | Cold adapted KDO(2)-lipid (A) [periplasm] => Cold adapted KDO(2)-lipid (A) [extracellular space] | several | - | - | -

Subsystem: Lipopolysaccharide Biosynthesis / Recycling